Target: NPIPA1
Organism: Homo sapiens
Evidence: text mining, prediction, high-throughput screens or automatic expansion of pathway diagrams; not curated as such by hand
Identifier: Q9UND3
Protein name: Nuclear pore complex-interacting protein family member A1

Text-mined or predicted regulation:
Transcription factors without a cited paper, each regulates transcription of NPIPA1: CEBPA, CTCF, EGR1, FOXP1 [PAZAR, DoRothEA confidence D]; CHD2, E2F6, EP300, GATA2, HEY1, JUND, MAX, MYC, SP1, SPI1, TBP, YY1 [ENCODE-distal]

Intercellular roles and location: intracellular, transmembrane